A KEGG organism pathway
Organism: Pseudomonas silvicola (Prokaryotes > Bacteria > other Gammaproteobacteria > Pseudomonas)
Projected from a reference pathway through KEGG orthologs, so not all of it need apply to this organism.
Only part of this genome's gene assignments is listed here.

[Reactions]
* L-Tyrosine <=> 3-(4-Hydroxyphenyl)pyruvate. L-Tyrosine + 2-Oxoglutarate <=> 3-(4-Hydroxyphenyl)pyruvate + L-Glutamate (R00734, EC 2.6.1.57, 2.6.1.9). Catalysed by histidinol-phosphate aminotransferase: hisC (LZ023_12600); aromatic-amino-acid transaminase: LZ023_13370, LZ023_15470.

Name of this pathway: Novobiocin biosynthesis - Pseudomonas silvicola
KEGG pathway psiv00401
Class: Metabolism > Biosynthesis of other secondary metabolites
